Gut microbiome atlas model msp_1069: genome-scale metabolic model of unclassified Clostridiales 2 (metagenomic species pangenome msp_1069)
An automatically built model of a metagenomic species pangenome from the Human Gut Microbiome Atlas. It has no gene rules.

The model has 1201 reactions, 1232 metabolites and 0 genes. Metabolites by compartment: cytosol 1102, boundary 129, extracellularC 1.
The model file names no subsystems; reactions are grouped by the subsystem or pathway that their identifiers have in BiGG, VMH, KEGG or MetaCyc, so a group may be only a fragment of its pathway.

Subsystems (reactions, genes):
- Reactions with no subsystem: 386, 0
- Transport: 140, 0
- Exchange and demand reactions: 122, 0
- Purine metabolism: 53, 0
- Fatty acid biosynthesis: 46, 0
- Pyrimidine metabolism: 40, 0
- Cysteine and methionine metabolism: 21, 0
- Metabolism of xenobiotics by cytochrome P450: 20, 0
- Aminoacyl-tRNA biosynthesis: 17, 0
- Glycolysis / Gluconeogenesis: 15, 0
- Terpenoid backbone biosynthesis: 14, 0
- Arginine and proline metabolism: 13, 0
- Porphyrin and chlorophyll metabolism: 12, 0
- Nicotinate and nicotinamide metabolism: 12, 0
- One carbon pool by folate: 12, 0
- Phenylalanine, tyrosine and tryptophan biosynthesis: 11, 0
- Peptidoglycan biosynthesis: 11, 0
- Alanine, aspartate and glutamate metabolism: 10, 0
- Glycine, serine and threonine metabolism: 9, 0
- Thiamine metabolism: 9, 0
- Starch and sucrose metabolism: 9, 0
- Lysine biosynthesis: 9, 0
- Amino sugar and nucleotide sugar metabolism: 8, 0
- Ubiquinone and other terpenoid-quinone biosynthesis: 8, 0
- Propanoate metabolism: 8, 0
- Glycerolipid metabolism: 8, 0
- Drug metabolism - other enzymes: 8, 0
- Glycerophospholipid metabolism: 7, 0
- Benzoate degradation: 7, 0
- Pantothenate and CoA biosynthesis: 6, 0
- Pentose phosphate pathway: 6, 0
- Phenylalanine metabolism: 5, 0
- Fructose and mannose metabolism: 5, 0
- Butanoate metabolism: 5, 0
- Riboflavin metabolism: 4, 0
- Pyruvate metabolism: 4, 0
- Galactose metabolism: 4, 0
- Streptomycin biosynthesis: 4, 0
- Citrate cycle (TCA cycle): 4, 0
- Glyoxylate and dicarboxylate metabolism: 4, 0
- Sulfur metabolism: 4, 0
- Pentose and glucuronate interconversions: 4, 0
- Primary bile acid biosynthesis: 4, 0
- Drug metabolism - cytochrome P450: 4, 0
- Methane metabolism: 3, 0
- Nitrogen metabolism: 3, 0
- Vitamin B6 metabolism: 3, 0
- Taurine and hypotaurine metabolism: 3, 0
- D-Glutamine and D-glutamate metabolism: 3, 0
- Histidine metabolism: 3, 0
- Sphingolipid metabolism: 3, 0
- Folate biosynthesis: 3, 0
- D-Alanine metabolism: 2, 0
- Synthesis and degradation of ketone bodies: 2, 0
- Glutathione metabolism: 2, 0
- Valine, leucine and isoleucine biosynthesis: 2, 0
- Carbon fixation in photosynthetic organisms: 2, 0
- Biotin metabolism: 2, 0
- Inositol phosphate metabolism: 2, 0
- Selenocompound metabolism: 2, 0
- Styrene degradation: 2, 0
- Naphthalene degradation: 2, 0
- Fatty Acid Degradation: 2, 0
- Lipoic acid metabolism: 2, 0
- superpathway of fatty acid biosynthesis II (plant): 2, 0
- Chloroalkane and chloroalkene degradation: 2, 0
- (aminomethyl)phosphonate degradation: 1, 0
- pyruvate fermentation to acetate and lactate I: 1, 0
- superoxide radicals degradation: 1, 0
- glucose and glucose-1-phosphate degradation: 1, 0
- sorbitol biosynthesis II: 1, 0
- Toluene degradation: 1, 0
- succinoglycan biosynthesis: 1, 0
- sedoheptulose bisphosphate bypass: 1, 0
- Retinol metabolism: 1, 0
- L-lysine biosynthesis I: 1, 0
- methylglyoxal degradation VI: 1, 0
- Tryptophan metabolism: 1, 0
- Steroid hormone biosynthesis: 1, 0
- D-Arginine and D-ornithine metabolism: 1, 0
- Tyrosine metabolism: 1, 0
- Aminobenzoate degradation: 1, 0
- Chlorocyclohexane and chlorobenzene degradation: 1, 0
- Xylene degradation: 1, 0
- Phenylpropanoid biosynthesis: 1, 0
- Biosynthesis of ansamycins: 1, 0
- long-chain fatty acid activation: 1, 0
- N-Glycan biosynthesis: 1, 0
- Ether lipid metabolism: 1, 0
- Penicillin and cephalosporin biosynthesis: 1, 0
- UREA CYCLE: 1, 0
- vancomycin resistance I: 1, 0
- Ascorbate and aldarate metabolism: 1, 0
- Biosynthesis of unsaturated fatty acids: 1, 0
- enterobacterial common antigen biosynthesis: 1, 0
- palmitate biosynthesis I (animals and fungi): 1, 0
- spermine and spermidine degradation I: 1, 0
- superpathway of phospholipid biosynthesis I (bacteria): 1, 0
- 1,5-anhydrofructose degradation: 1, 0
- Fluorobenzoate degradation: 1, 0
- sulfide oxidation III (persulfide dioxygenase): 1, 0
- ATP biosynthesis: 1, 0
- L-leucine degradation I: 1, 0

Biomass reaction Biomass_Bacteria: 54.613 H2O + 59.98 ATP + 0.001787 NAD + 4.5e-05 NADH + 0.000335 NADPH + 0.000112 NADP + 0.000168 CoA + 0.01128 NH3 + 0.000223 FAD + 0.000223 Pyridoxal phosphate + 0.000223 S-Adenosyl-L-methionine + 0.000279 Acetyl-CoA + 0.2557 L-Glutamate + 0.000223 Heme + 0.003008 Mn2+ + 0.5953 Glycine + 0.003008 Zn2+ + 0.4991 L-Alanine + 0.2091 GTP + 0.3334 L-Lysine + 0.2342 L-Aspartate + 0.000223 GSH + 0.00376 Sulfate + 0.2874 L-Arginine + 0.1298 CTP + 0.2557 L-Glutamine + 0.2097 L-Serine + 0.000223 TPP + 0.003008 Cu2+ + 0.1493 L-Methionine + 0.1401 UTP + 0.004512 Ca2+ + 0.05523 L-Tryptophan + 0.18 L-Phenylalanine + 0.134 L-Tyrosine + 3.1e-05 Malonyl-CoA + 9.8e-05 Succinyl-CoA + 0.08899 L-Cysteine + 0.000223 Tetrahydrofolate + 0.004512 Cl- + 0.4378 L-Leucine + 0.02481 dATP + 0.03327 Putrescine + 0.0921 L-Histidine + 0.000223 5-10-Methylenetetrahydrofolate + 0.2148 L-Proline + 0.2342 L-Asparagine + 0.003008 Co2+ + 0.4119 L-Valine + 0.2465 L-Threonine + 0.000223 10-Formyltetrahydrofolate + 0.000223 Chorismate + 0.000223 Riboflavin + 0.02561 dGTP + 0.007519 Mg + 0.006744 Spermidine + 0.2823 L-Isoleucine + 0.000223 5-Methyltetrahydrofolate + 0.02561 dCTP + 0.02481 TTP + 0.000223 Siroheme + 5.5e-05 Bactoprenyl diphosphate + 0.006767 Fe2+ + 0.006767 fe3 + 0.001345 two linked disacharide tripeptide murein units (uncrosslinked, middle of chain) + 0.000605 two disacharide linked murein units, tripeptide crosslinked tetrapeptide (A2pm->D-ala) (middle of chain) + 0.005381 two linked disacharide tetrapeptide murein units (uncrosslinked, middle of chain) + 0.005448 two disacharide linked murein units, tetrapeptide corsslinked tetrapeptide (A2pm->D-ala) (middle of chain) + 0.000673 three disacharide linked murein units (tetrapeptide crosslinked tetrapeptide (A2pm->D-ala) & tetrapeptide corsslinked tetrapeptide (A2pm->D-ala)) (middle of chain) => 59.81 ADP + 58.8062 Phosphate + 0.7498 PPi + 59.81 H+ + Biomass